Reactions with no subsystem in Penicillium camemberti (part 1 of 13)
Subsystem of Pcamemberti (Penicillium-GEMs), a genome-scale metabolic model of Penicillium camemberti. It holds 2438 reactions and 1727 genes.

reaction | equation | compartment | EC | gene rule | PMID
RXN__9564: no name ENZRXN-15112 | (2E)-2-ethylidene-4-hydroxy-5-methyl-3(2H)-furanone + NADPH + H+ → homofuraneol + NADP+ | CCO-CYTOSOL | - | CRL20246.1 [CRL20246_._1] or CRL31071.1 [CRL31071_._1] | -
RXN__10657: no name ENZRXN-16658 | NADH + H+ + a trans-Delta3-cis-Delta7-tetradecenoyl-[acp] → a cis-Delta7-tetradecenoyl-[acp] + NAD+ | CCO-CYTOSOL | - | CRL25078.1 [CRL25078_._1] | -
RXN__14472: no name ENZRXN66-19673 | L-4-hydroxyglutamate semialdehyde + NAD+ + H2O → erythro-4-hydroxy-L-glutamate + NADH + 2 H+ | CCO-CYTOSOL | - | CRL19950.1 [CRL19950_._1] or CRL23173.1 [CRL23173_._1] or CRL25518.1 [CRL25518_._1] or CRL28188.1 [CRL28188_._1] or CRL30580.1 [CRL30580_._1] | -
4__HYDROXYGLUTAMATE__AMINOTRANSFERASE__RXN: no name ENZRXN66-19782 | 2-oxoglutarate + erythro-4-hydroxy-L-glutamate ⇌ 4-hydroxy-2-oxoglutarate + L-glutamate | CCO-CYTOSOL | - | CRL28968.1 [CRL28968_._1] | -
4OH2OXOGLUTARALDOL__RXN: no name ENZRXN-19513 | 4-hydroxy-2-oxoglutarate ⇌ glyoxylate + pyruvate | CCO-CYTOSOL | - | CRL21447.1 [CRL21447_._1] | -
MALYL__COA__LYASE__RXN: no name ENZRXN-18765 | (S)-malyl-CoA ⇌ acetyl-CoA + glyoxylate | CCO-CYTOSOL | - | CRL21150.1 [CRL21150_._1] | -
RXN0__5055: no name ENZRXN66-19594 | acetyl-CoA + ATP + a carboxylated-biotinylated [BCCP dimer] + H2O → ADP + a biotinylated [BCCP dimer] + malonyl-CoA + H+ + phosphate | CCO-CYTOSOL | - | CRL25297.1 [CRL25297_._1] | -
RXN__17211: no name ENZRXN-24364 | 4-hydroxybenzoyl-adenylate + 8 malonyl-CoA + 16 NADPH + a holo-[4-hydroxyphenylalkanoate synthase] + 23 H+ → 17-(4-hydroxyphenyl)heptadecanoyl-[PKS15/1] + AMP + 8 CO2 + 8 coenzyme A + 16 NADP+ + 8 H2O | CCO-CYTOSOL | - | CRL31088.1 [CRL31088_._1] | -
RXN__9651: no name ENZRXN-15299 | malonyl-CoA + an octanoyl-[acp] + H+ → a 3-oxo-decanoyl-[acp] + CO2 + coenzyme A | CCO-CYTOSOL | - | CRL25079.1 [CRL25079_._1] | -
r0839: 3-oxoacyl-[acyl-carrier-protein] reductase | a 3-oxo-decanoyl-[acp] + NADPH ⇌ a (3R)-3-hydroxydecanoyl-[acp] + NADP+ | CCO-CYTOSOL | - | CRL25079.1 [CRL25079_._1] | -
r0840: 3-hydroxypalmitoyl-[acyl-carrier-protein] dehydratase | a (3R)-3-hydroxydecanoyl-[acp] ⇌ a (2E)-dec-2-enoyl-[acp] + H2O | CCO-CYTOSOL | - | CRL25078.1 [CRL25078_._1] | -
r0841: enoyl-ACP reductase | a decanoyl-[acp] + NADP+ ⇌ NADPH + a (2E)-dec-2-enoyl-[acp] | CCO-CYTOSOL | - | CRL25078.1 [CRL25078_._1] | -
RXN__9650: no name ENZRXN-21692 | a hexanoyl-[acyl-carrier-protein] + malonyl-CoA + H+ → a 3-oxo-octanoyl-[acp] + CO2 + coenzyme A | CCO-CYTOSOL | - | CRL25079.1 [CRL25079_._1] | -
RXN__9524: 3-oxo-octanoyl-[acyl-carrier protein] reductase | a 3-oxo-octanoyl-[acp] + NADPH + H+ → a (3R)-3-hydroxyoctanoyl-[acp] + NADP+ | CCO-CYTOSOL | - | CRL25079.1 [CRL25079_._1] | -
4.2.1.59__RXN: (3R)-3-hydroxyoctanoyl-[acyl-carrier protein] hydro-lyase (oct-2-enoyl-[acyl-carrier protein]-forming) | a (3R)-3-hydroxyoctanoyl-[acp] → a trans oct-2-enoyl-[acp] + H2O | CCO-CYTOSOL | - | CRL25078.1 [CRL25078_._1] | -
r0837: enoyl-ACP reductase | a trans oct-2-enoyl-[acp] + NADPH ⇌ NADP+ + an octanoyl-[acp] | CCO-CYTOSOL | - | CRL25078.1 [CRL25078_._1] | -
r0838: 3-oxoacyl-[acyl-carrier-protein] synthase | a malonyl-[acp] + an octanoyl-[acp] → a 3-oxo-decanoyl-[acp] + a holo-[acyl-carrier protein] + CO2 | CCO-CYTOSOL | - | CRL25079.1 [CRL25079_._1] | -
r1076: [ACP]acetyltransferase | a holo-[acyl-carrier protein] + lauroyl-CoA ⇌ coenzyme A + a dodecanoyl-[acp] | CCO-CYTOSOL | - | CRL25078.1 [CRL25078_._1] | -
r1074: acyl-ACP-hydrolase | a dodecanoyl-[acp] + H2O → a holo-[acyl-carrier protein] + laurate | CCO-CYTOSOL | - | CRL25078.1 [CRL25078_._1] | -
RXN__16882: no name ENZRXN-24055 | a holo-[acyl-carrier protein] + 9 malonyl-CoA + 9 H+ → 9 CO2 + 9 coenzyme A + nonadecane-2,4,6,8,10,12,14,16,18-nononyl-[acp] | CCO-CYTOSOL | - | CRL19966.1 [CRL19966_._1] | -
RXN__16943: no name ENZRXN-24102 | nonadecane-2,4,6,8,10,12,14,16,18-nononyl-[acp] → 2-[4-(2,4-dihydroxy-6-methylphenyl)-2,4-dioxobutyl]-4,6-dihydroxybenzoyl-[acp] + 2 H2O | CCO-CYTOSOL | - | unknown gene | -
RXN__16933: no name ENZRXN-24103 | 2-[4-(2,4-dihydroxy-6-methylphenyl)-2,4-dioxobutyl]-4,6-dihydroxybenzoyl-[acp] → a holo-[acyl-carrier protein] + bikisocoumarin | CCO-CYTOSOL | - | unknown gene | -
r1045: [ACP]acetyltransferase | a holo-[acyl-carrier protein] + 6-trans-tridecenoyl-CoA ⇌ tridecanoyl-[acp] + coenzyme A | CCO-CYTOSOL | - | CRL25078.1 [CRL25078_._1] | -
r0877: enoyl-ACP reductase | tridecanoyl-[acp] + NADP+ ⇌ trans-tridec-2-enoyl-[acp] + NADPH | CCO-CYTOSOL | - | CRL25078.1 [CRL25078_._1] | -
r0876: 3-hydroxypalmitoyl-[acyl-carrier-protein] dehydratase | 3-hydroxytridecanoyl-[acp] ⇌ trans-tridec-2-enoyl-[acp] + H2O | CCO-CYTOSOL | - | CRL25078.1 [CRL25078_._1] | -
r0878: 3-oxoacyl-[acyl-carrier-protein] synthase | tridecanoyl-[acp] + a malonyl-[acp] → a holo-[acyl-carrier protein] + 3-oxopentadecanoyl-[acp] + CO2 | CCO-CYTOSOL | - | CRL25079.1 [CRL25079_._1] | -
r1026: [ACP]acetyltransferase | a holo-[acyl-carrier protein] + butanoyl-CoA ⇌ a butyryl-[acp] + coenzyme A | CCO-CYTOSOL | - | CRL25078.1 [CRL25078_._1] | -
r0829: 3-oxoacyl-[acyl-carrier-protein] synthase | a butyryl-[acp] + a malonyl-[acp] → a 3-oxo-hexanoyl-[acp] + a holo-[acyl-carrier protein] + CO2 | CCO-CYTOSOL | - | CRL25079.1 [CRL25079_._1] | -
r0830: 3-oxoacyl-[acyl-carrier-protein] reductase | NADP+ + a (3R)-3-hydroxyhexanoyl-[acp] ⇌ a 3-oxo-hexanoyl-[acp] + NADPH | CCO-CYTOSOL | - | CRL25079.1 [CRL25079_._1] | -
r1111: [ACP]acetyltransferase | a holo-[acyl-carrier protein] + (9Z,12E)-hexadecadienoyl-CoA ⇌ a (2E,7Z)-hexadeca-2,7-dienoyl-[acp] + coenzyme A | CCO-CYTOSOL | - | CRL25078.1 [CRL25078_._1] | -
r1004: acyl-ACP-hydrolase | a (2E,7Z)-hexadeca-2,7-dienoyl-[acp] + H2O → a holo-[acyl-carrier protein] + (7Z,10Z)-hexadecadienoate | CCO-CYTOSOL | - | CRL25078.1 [CRL25078_._1] | -
r1071: [ACP]acetyltransferase | a holo-[acyl-carrier protein] + decanoyl-CoA ⇌ coenzyme A + a decanoyl-[acp] | CCO-CYTOSOL | - | CRL25078.1 [CRL25078_._1] | -
r1069: acyl-ACP-hydrolase | a decanoyl-[acp] + H2O → a holo-[acyl-carrier protein] + decanoate | CCO-CYTOSOL | - | CRL25078.1 [CRL25078_._1] | -
r1040: [ACP]acetyltransferase | a holo-[acyl-carrier protein] + 3-trans-undecenoyl-CoA ⇌ undecanoyl-[acp] + coenzyme A | CCO-CYTOSOL | - | CRL25078.1 [CRL25078_._1] | -
r0873: enoyl-ACP reductase | trans-undeca-2-enoyl-[acp] + NADPH ⇌ undecanoyl-[acp] + NADP+ | CCO-CYTOSOL | - | CRL25078.1 [CRL25078_._1] | -
r1037: acyl-ACP-hydrolase | undecanoyl-[acp] + H2O → a holo-[acyl-carrier protein] + undecanoate | CCO-CYTOSOL | - | CRL25078.1 [CRL25078_._1] | -
r0886: acetyl coenzyme A-acyl-carrier-protein transacylase | a holo-[acyl-carrier protein] + propanoyl-CoA → coenzyme A + a propanoyl-[acp] | CCO-CYTOSOL | - | CRL25078.1 [CRL25078_._1] | -
r0887: 3-oxoacyl-[acyl-carrier-protein] synthase | a malonyl-[acp] + a propanoyl-[acp] → a holo-[acyl-carrier protein] + 3-oxopentanoyl-[acp] + CO2 | CCO-CYTOSOL | - | CRL25079.1 [CRL25079_._1] | -
RXN__16584: no name ENZRXN-23806 | a holo-[acyl-carrier protein] + ATP + 2-aminoisobutyrate → AMP + a 2-aminoisobutanoyl-[acp] + diphosphate | CCO-CYTOSOL | - | CRL27778.1 [CRL27778_._1] | -
RXN__16585: no name ENZRXN-23805 | ATP + fumiquinazoline F-indoline-3'-ol + a 2-aminoisobutanoyl-[acp] + H2O → AMP + fumiquinazoline F-indoline-3'-ol-2'-2-aminoisobutanoyl-[acp] + diphosphate + 3 H+ | CCO-CYTOSOL | - | CRL27778.1 [CRL27778_._1] | -
RXN__16855: no name ENZRXN-24032 | acetyl-CoA + a holo-[acyl-carrier protein] + 6 malonyl-CoA + 6 H+ → 6 CO2 + 7 coenzyme A + pentadecane-2,4,6,8,10,12,14-heptonyl-[acp] | CCO-CYTOSOL | - | CRL18022.1 [CRL18022_._1] or CRL18494.1 [CRL18494_._1] or CRL19749.1 [CRL19749_._1] or CRL27156.1 [CRL27156_._1] | -
RXN__16856: no name ENZRXN-24052 | pentadecane-2,4,6,8,10,12,14-heptonyl-[acp] + NAD(P)H + H+ → a holo-[acyl-carrier protein] + 6-O-demethylfusarubinaldehyde + NAD(P)+ + 2 H2O | CCO-CYTOSOL | - | CRL18022.1 [CRL18022_._1] or CRL18494.1 [CRL18494_._1] or CRL19749.1 [CRL19749_._1] or CRL27156.1 [CRL27156_._1] | -
RXN__16682: no name ENZRXN-23871 | a holo-[acyl-carrier protein] + ATP + L-pipecolate → AMP + a D-pipecolyl-[acp] + diphosphate | CCO-CYTOSOL | - | CRL19476.1 [CRL19476_._1] | -
RXN__15897: no name ENZRXN-23166 | acetyl-CoA + a holo-[acyl-carrier protein] + 5 malonyl-CoA + 5 NADPH + 8 H+ + 2 S-adenosyl-L-methionine → 2 S-adenosyl-L-homocysteine + 5 CO2 + 6 coenzyme A + 8,10-dimethyl-3-oxo-4,6,8-dodecatrienoyl-[acp] + 5 NADP+ + 4 H2O | CCO-CYTOSOL | - | CRL17419.1 [CRL17419_._1] or CRL20333.1 [CRL20333_._1] or CRL21454.1 [CRL21454_._1] or CRL31207.1 [CRL31207_._1] | -
RXN__16890: no name ENZRXN-24034 | a [protein]-L-arginine + S-adenosyl-L-methionine ⇌ S-adenosyl-L-homocysteine + H+ + [protein]-N5-methyl-L-arginine | CCO-CYTOSOL | - | CRL23382.1 [CRL23382_._1] | -
RXN__16891: no name ENZRXN-24036 | [protein]-Nomega-methyl-L-arginine + S-adenosyl-L-methionine ⇌ S-adenosyl-L-homocysteine + H+ + [protein]-Nomega,Nomega-dimethyl-L-arginine | CCO-CYTOSOL | - | CRL27216.1 [CRL27216_._1] | -
RXN__16892: no name ENZRXN-24039 | [protein]-Nomega-methyl-L-arginine + S-adenosyl-L-methionine ⇌ S-adenosyl-L-homocysteine + H+ + [protein]-Nomega,N'omega-dimethyl-L-arginine | CCO-CYTOSOL | - | CRL25896.1 [CRL25896_._1] | -
ADENOSYLHOMOCYSTEINASE__RXN: no name ENZRXN-12143 | S-adenosyl-L-homocysteine + H2O → adenosine + L-homocysteine | CCO-CYTOSOL | - | CRL19417.1 [CRL19417_._1] | -
ADENODEAMIN__RXN: no name ENZRXN-3161 | adenosine + H+ + H2O → ammonium + inosine | CCO-CYTOSOL | - | CRL23395.1 [CRL23395_._1] | -
INOPHOSPHOR__RXN: no name INOPHOSPHOR-ENZRXN | inosine + phosphate → hypoxanthine + alpha-D-ribose-1-phosphate | CCO-CYTOSOL | - | CRL30117.1 [CRL30117_._1] | -
DEOXYINOPHOSPHOR__RXN: no name ENZRXN66-19816 | 2'-deoxyinosine + phosphate ⇌ 2-deoxy-alpha-D-ribose 1-phosphate + hypoxanthine | CCO-CYTOSOL | - | CRL30117.1 [CRL30117_._1] | -
THYM__PHOSPH__RXN: no name THYM-PHOSPH-ENZRXN | phosphate + thymidine ⇌ 2-deoxy-alpha-D-ribose 1-phosphate + thymine | CCO-CYTOSOL | - | CRL30117.1 [CRL30117_._1] | -
RXN__14029: no name RXN-14029 | phosphate + a purine 2'-deoxyribonucleoside ⇌ 2-deoxy-alpha-D-ribose 1-phosphate + a purine base | CCO-CYTOSOL | - | CRL30117.1 [CRL30117_._1] | -
DEOXYGUANPHOSPHOR__RXN: no name ENZRXN66-19818 | 2'-deoxyguanosine + phosphate ⇌ 2-deoxy-alpha-D-ribose 1-phosphate + guanine | CCO-CYTOSOL | - | CRL30117.1 [CRL30117_._1] | -
GUANPRIBOSYLTRAN__RXN: no name ENZRXN-17849 | guanine + 5-phospho-alpha-D-ribose 1-diphosphate → GMP + diphosphate | CCO-CYTOSOL | - | CRL23975.1 [CRL23975_._1] | -
GUANOSINE__DIPHOSPHATASE__RXN: no name ENZRXN-21414 | GDP + H2O ⇌ GMP + H+ + phosphate | CCO-CYTOSOL | - | CRL17530.1 [CRL17530_._1] | -
RXN__7609: no name ENZRXN-17019 | GMP + H2O → guanosine + phosphate | CCO-CYTOSOL | - | CRL21435.1 [CRL21435_._1] or CRL21436.1 [CRL21436_._1] | -
GUANOSINEKIN__RXN: no name ENZRXN-12187 | ATP + guanosine → ADP + GMP + H+ | CCO-CYTOSOL | - | CRL25649.1 [CRL25649_._1] | -
r0403: guanylate kinase | dADP + GDP ⇌ dATP + GMP | CCO-CYTOSOL | - | CRL19932.1 [CRL19932_._1] | -
RXN0__384: no name ENZRXN0-442 | dATP + H2O ⇌ dAMP + diphosphate + H+ | CCO-CYTOSOL | - | CRL19052.1 [CRL19052_._1] or CRL26919.1 [CRL26919_._1] | -
RXN__14161_1: no name ENZRXN0-7737 | dAMP + H2O → 2'-deoxyadenosine + phosphate | CCO-CYTOSOL | - | CRL21435.1 [CRL21435_._1] or CRL21436.1 [CRL21436_._1] | -
RXN__14099: no name ENZRXN-21353 | 2'-deoxyadenosine + UTP ⇌ dAMP + H+ + UDP | CCO-CYTOSOL | - | - | -
DEOXYADENYLATE__KINASE__RXN: no name ENZRXN-21475 | ATP + dAMP → ADP + dADP | CCO-CYTOSOL | - | CRL22046.1 [CRL22046_._1] | -
DADPKIN__RXN: no name ENZRXNQT-7446 | ATP + dADP → ADP + dATP | CCO-CYTOSOL | - | CRL29464.1 [CRL29464_._1] | -
r0338: ATP diphosphate-lyase (cyclizing; 3apos,5apos-cyclic-AMP-forming) | dATP → diphosphate + 3apos,5apos-cyclic dAMP | CCO-CYTOSOL | - | CRL24226.1 [CRL24226_._1] | -
r0354: 35-cyclic nucleotide phosphodiesterase | H2O + 3apos,5apos-cyclic dAMP → dAMP | CCO-CYTOSOL | - | CRL24802.1 [CRL24802_._1] | -
r1458: DNA formation (mmol/g) | 0.7932 dAMP + 0.7385 dCMP + 0.7385 dGMP + 0.7932 dTMP → part of biomass | CCO-CYTOSOL | - | - | -
r1463: biomass formation | 0.04 part of biomass + 0.25 part of biomass + 0.0001 part of biomass + 0.01 part of biomass + 0.035 part of biomass + 0.45 part of biomass + 0.08 part of biomass + 104 H2O → biomass | CCO-CYTOSOL | - | - | -
DEOXYADENPHOSPHOR__RXN: no name DEOXYADENPHOSPHOR-ENZRXN | 2'-deoxyadenosine + phosphate → adenine + 2-deoxy-alpha-D-ribose 1-phosphate | CCO-CYTOSOL | - | CRL30117.1 [CRL30117_._1] | -
RXN__14304: no name RXN-14304 | 5'-deoxyadenosine + phosphate ⇌ adenine + 5-deoxy-alpha-ribose 1-phosphate | CCO-CYTOSOL | - | CRL23177.1 [CRL23177_._1] | -
ADENINE__DEAMINASE__RXN: no name ENZRXN0-2583 | adenine + H+ + H2O → ammonium + hypoxanthine | CCO-CYTOSOL | - | CRL22941.1 [CRL22941_._1] | -
HYPOXANPRIBOSYLTRAN__RXN: no name ENZRXN-3182 | hypoxanthine + 5-phospho-alpha-D-ribose 1-diphosphate → IMP + diphosphate | CCO-CYTOSOL | - | CRL23975.1 [CRL23975_._1] | -
RXN__7607_1: no name ENZRXN0-6260 | IMP + H2O → inosine + phosphate | CCO-CYTOSOL | - | CRL17384.1 [CRL17384_._1] | -
INOSINEKIN__RXN: no name INOSINEKIN-ENZRXN | ATP + inosine → ADP + IMP + H+ | CCO-CYTOSOL | - | CRL25649.1 [CRL25649_._1] | -
RXN0__6382: no name ENZRXN0-7315 | ITP + H2O ⇌ IMP + diphosphate + H+ | CCO-CYTOSOL | - | CRL19052.1 [CRL19052_._1] or CRL26919.1 [CRL26919_._1] | -
ADENYLOSUCCINATE__SYNTHASE__RXN: no name ADENYLOSUCCINATE-SYNTHASE-ENZRXN | GTP + IMP + L-aspartate → adenylo-succinate + GDP + 2 H+ + phosphate | CCO-CYTOSOL | - | CRL29657.1 [CRL29657_._1] | -
AMPSYN__RXN: no name ENZRXN66-2548 | adenylo-succinate → AMP + fumarate | CCO-CYTOSOL | - | CRL21589.1 [CRL21589_._1] | -
FUMARATE__REDUCTASE__NADH__RXN: no name FUMARATE-REDUCTASE-NADH-RXN | NAD+ + succinate ⇌ fumarate + NADH + H+ | CCO-CYTOSOL | - | CRL24705.1 [CRL24705_._1] | -
IMP__DEHYDROG__RXN: no name ENZRXN-3183 | IMP + NAD+ + H2O ⇌ NADH + H+ + XMP | CCO-CYTOSOL | - | CRL17135.1 [CRL17135_._1] or CRL28777.1 [CRL28777_._1] | -
GMP__SYN__GLUT__RXN: no name GMP-SYN-GLUT-ENZRXN | ATP + L-glutamine + H2O + XMP → AMP + L-glutamate + GMP + diphosphate + 2 H+ | CCO-CYTOSOL | - | CRL19769.1 [CRL19769_._1] | -
r0135: folylpolyglutamate synthetase | ATP + L-glutamate + tetrahydropteroyl mono-L-glutamate → ADP + phosphate + a tetrahydrofolate | CCO-CYTOSOL | - | CRL23775.1 [CRL23775_._1] | -
GCVT__RXN: no name ENZRXN-13782 | a [glycine-cleavage complex H protein] N6-aminomethyldihydrolipoyl-L-lysine + a tetrahydrofolate ⇌ ammonium + a [glycine-cleavage complex H protein] N6-dihydrolipoyl-L-lysine + a 5,10-methylene-tetrahydrofolate | CCO-CYTOSOL | - | CRL19595.1 [CRL19595_._1] | -
3__CH3__2__OXOBUTANOATE__OH__CH3__XFER__RXN: no name ENZRXN3O-91 | 3-methyl-2-oxobutanoate + a 5,10-methylene-tetrahydrofolate + H2O → 2-dehydropantoate + a tetrahydrofolate | CCO-CYTOSOL | - | CRL23094.1 [CRL23094_._1] or CRL23326.1 [CRL23326_._1] | -
2__DEHYDROPANTOATE__REDUCT__RXN: no name 2-DEHYDROPANTOATE-REDUCT-ENZRXN | 2-dehydropantoate + NADPH + H+ → (R)-pantoate + NADP+ | CCO-CYTOSOL | - | CRL18013.1 [CRL18013_._1] | -
PANTOATE__BETA__ALANINE__LIG__RXN: no name ENZRXN3O-1252 | ATP + beta-alanine + (R)-pantoate → AMP + (R)-pantothenate + diphosphate + H+ | CCO-CYTOSOL | - | CRL29271.1 [CRL29271_._1] | -
PANTOTHENATE__KIN__RXN: type III pantothenate kinase | ATP + (R)-pantothenate → (R)-4'-phosphopantothenate + ADP + H+ | CCO-CYTOSOL | - | CRL20673.1 [CRL20673_._1] | -
RXN66__555: no name ENZRXN66-19821 | (R)-4'-phosphopantothenate + ATP + L-cysteine → AMP + diphosphate + H+ + R-4'-phosphopantothenoyl-L-cysteine | CCO-CYTOSOL | - | CRL20677.1 [CRL20677_._1] | -
P__PANTOCYSDECARB__RXN: no name P-PANTOCYSDECARB-ENZRXN | H+ + R-4'-phosphopantothenoyl-L-cysteine → CO2 + 4'-phosphopantetheine | CCO-CYTOSOL | - | CRL22473.1 [CRL22473_._1] | -
PANTEPADENYLYLTRAN__RXN: no name ENZRXN-12676 | ATP + 4'-phosphopantetheine + H+ → 3'-dephospho-CoA + diphosphate | CCO-CYTOSOL | - | CRL26854.1 [CRL26854_._1] | -
DEPHOSPHOCOAKIN__RXN: no name DEPHOSPHOCOAKIN-ENZRXN | ATP + 3'-dephospho-CoA → ADP + coenzyme A + H+ | CCO-CYTOSOL | - | CRL27994.1 [CRL27994_._1] | -
P__PANTOCYSLIG__RXN: no name ENZRXN3O-286 | (R)-4'-phosphopantothenate + CTP + L-cysteine → CMP + diphosphate + H+ + R-4'-phosphopantothenoyl-L-cysteine | CCO-CYTOSOL | - | CRL20677.1 [CRL20677_._1] | -
GLYOHMETRANS__RXN: no name ENZRXN3O-1420 | L-serine + a tetrahydrofolate ⇌ glycine + a 5,10-methylene-tetrahydrofolate + H2O | CCO-CYTOSOL | - | CRL17634.1 [CRL17634_._1] or CRL25167.1 [CRL25167_._1] | -
GCVP__RXN: no name ENZRXN66-1399 | glycine + a [glycine-cleavage complex H protein] N6-lipoyl-L-lysine + H+ ⇌ a [glycine-cleavage complex H protein] N6-aminomethyldihydrolipoyl-L-lysine + CO2 | CCO-CYTOSOL | - | CRL25044.1 [CRL25044_._1] | -
GLUTATHIONE__SYN__RXN: no name ENZRXN-10142 | ATP + glycine + gamma-L-glutamyl-L-cysteine → ADP + glutathione + H+ + phosphate | CCO-CYTOSOL | - | CRL25594.1 [CRL25594_._1] | -
1.8.5.1__RXN: no name ENZRXN-17186 | 2 glutathione + L-dehydro-ascorbate → L-ascorbate + glutathione disulfide + H+ | CCO-CYTOSOL | - | CRL21499.1 [CRL21499_._1] | -
RXN__3521: ascorbic acid peroxidase | 2 L-ascorbate + hydrogen peroxide + 2 H+ → 2 monodehydroascorbate radical + 2 H2O | CCO-CYTOSOL | - | CRL21218.1 [CRL21218_._1] | -
GLUTATHIONE__REDUCT__NADPH__RXN: no name GLUTATHIONE-REDUCT-NADPH-ENZRXN | NADPH + glutathione disulfide + H+ → 2 glutathione + NADP+ | CCO-CYTOSOL | - | CRL24788.1 [CRL24788_._1] | -
GLUTATHIONE__PEROXIDASE__RXN: no name ENZRXN-10021 | 2 glutathione + hydrogen peroxide → glutathione disulfide + 2 H2O | CCO-CYTOSOL | - | CRL17867.1 [CRL17867_._1] | -
GSHTRAN__RXN: no name ENZRXN-14295 | glutathione + RX → HX + a glutathione-toxin conjugate | CCO-CYTOSOL | - | CRL17821.1 [CRL17821_._1] or CRL21111.1 [CRL21111_._1] or CRL26771.1 [CRL26771_._1] or CRL26825.1 [CRL26825_._1] or CRL30887.1 [CRL30887_._1] | -
RXN0__7010: no name ENZRXN0-7604 | GS-methylhydroquinone + glutathione → methyl-p-hydroquinone + glutathione disulfide | CCO-CYTOSOL | - | CRL21499.1 [CRL21499_._1] or CRL22067.1 [CRL22067_._1] | -
GLYOXI__RXN: no name ENZRXN-13738 | glutathione + methylglyoxal → (R)-S-lactoylglutathione | CCO-CYTOSOL | - | CRL29712.1 [CRL29712_._1] | -
GLYOXII__RXN: no name ENZRXN0-7926 | (R)-S-lactoylglutathione + H2O → (R)-lactate + glutathione + H+ | CCO-CYTOSOL | - | CRL19602.1 [CRL19602_._1] | -
GLYOXIII__RXN: no name GLYOXIII-ENZRXN | (R)-lactate + H+ ⇌ methylglyoxal + H2O | CCO-CYTOSOL | - | CRL22447.1 [CRL22447_._1] or CRL22568.1 [CRL22568_._1] | -
RXN__17510: no name RXN-17510 | methylglyoxal + oxygen + H2O → hydrogen peroxide + H+ + pyruvate | CCO-CYTOSOL | - | - | -
RXN__13670: no name ENZRXN-20826 | isobutanal + L-alanine ⇌ 2-methylpropanamine + pyruvate | CCO-CYTOSOL | - | CRL26792.1 [CRL26792_._1] or CRL27772.1 [CRL27772_._1] | -
ALANINE__AMINOTRANSFERASE__RXN: no name ENZRXN-13592 | 2-oxoglutarate + L-alanine ⇌ L-glutamate + pyruvate | CCO-CYTOSOL | - | CRL29747.1 [CRL29747_._1] | -
PSERTRANSAMPYR__RXN: no name ENZRXN66-18859 | (3R)-3-hydroxy-2-oxo-4 phosphonooxybutanoate + L-glutamate → 2-oxoglutarate + 4-phospho-hydroxy-L-threonine | CCO-CYTOSOL | - | CRL30089.1 [CRL30089_._1] | -
RXN__13396: no name RXN-13396 | 2-oxoglutarate + L-arginine + oxygen → CO2 + guanidinium + (S)-1-pyrroline-5-carboxylate + H+ + succinate + H2O | CCO-CYTOSOL | - | CRL20948.1 [CRL20948_._1] | -
PYRROLINECARBREDUCT__RXN: no name PYRROLINECARBREDUCT-ENZRXN | (S)-1-pyrroline-5-carboxylate + NAD(P)H + 2 H+ → NAD(P)+ + L-proline | CCO-CYTOSOL | - | CRL17399.1 [CRL17399_._1] | -
RXN__16208: no name RXN-16208 | gliotoxin + NAD(P)H + H+ ⇌ dithiolgliotoxin + NAD(P)+ | CCO-CYTOSOL | - | unknown gene | -
RXN__16211: no name ENZRXN-23429 | dithiolgliotoxin + S-adenosyl-L-methionine → S-adenosyl-L-homocysteine + mono(methylthio)gliotoxin + H+ | CCO-CYTOSOL | - | CRL26620.1 [CRL26620_._1] | -
S__ADENOSYLHOMOCYSTEINE__DEAMINASE__RXN: no name ENZRXN-18575 | S-adenosyl-L-homocysteine + H2O ⇌ ammonium + S-Inosyl-L-homocysteine | CCO-CYTOSOL | - | CRL17396.1 [CRL17396_._1] | -
RXN__16212: no name ENZRXN-23430 | mono(methylthio)gliotoxin + S-adenosyl-L-methionine → S-adenosyl-L-homocysteine + bis(methylthio)gliotoxin + H+ | CCO-CYTOSOL | - | CRL26620.1 [CRL26620_._1] | -
RXN__17335: no name ENZRXN-22298 | aurachin C + NAD(P)H + oxygen + H+ ⇌ 4-hydroxy-2-methyl-3-oxo-4-farnesyl-3,4-dihydroquinoline-1-oxide + NAD(P)+ + H2O | CCO-CYTOSOL | - | CRL22116.1 [CRL22116_._1] | -
RXN__11696: no name ENZRXN-18181 | NAD(P)+ + a 1-alkanal ⇌ an alk-2-enal + NAD(P)H + H+ | CCO-CYTOSOL | - | CRL29654.1 [CRL29654_._1] | -
RXN__14535: no name RXN-14535 | NADP+ + a 1-alkanal ⇌ an alk-2-enal + NADPH + H+ | CCO-CYTOSOL | - | CRL27660.1 [CRL27660_._1] or CRL29654.1 [CRL29654_._1] | -
RXN__16932: no name ENZRXN-24099 | 2,4-dihydroxy 6-(2,4,6-trioxoheptyl)benzoyl-[acp] + NAD(P)H + H+ → a holo-[acyl-carrier protein] + citreoisocoumarin + NAD(P)+ | CCO-CYTOSOL | - | CRL29453.1 [CRL29453_._1] | -
r1112: [ACP]acetyltransferase | a holo-[acyl-carrier protein] + 10-cis-heptadecenoyl-CoA ⇌ heptadecenoyl-[acp] + coenzyme A | CCO-CYTOSOL | - | CRL25078.1 [CRL25078_._1] | -
r1011: acyl-ACP-hydrolase | heptadecenoyl-[acp] + H2O → a holo-[acyl-carrier protein] + 10-trans-heptadecenoate | CCO-CYTOSOL | - | CRL25078.1 [CRL25078_._1] | -
r1028: [ACP]acetyltransferase | a holo-[acyl-carrier protein] + heptanoyl-CoA ⇌ heptanoyl-[acp] + coenzyme A | CCO-CYTOSOL | - | CRL25078.1 [CRL25078_._1] | -
r1108: acyl-ACP-hydrolase | heptanoyl-[acp] + H2O → a holo-[acyl-carrier protein] + heptanoate | CCO-CYTOSOL | - | CRL25078.1 [CRL25078_._1] | -
r1050: [ACP]acetyltransferase | a holo-[acyl-carrier protein] + pentadecanoyl-CoA ⇌ pentadecanoyl-[acp] + coenzyme A | CCO-CYTOSOL | - | CRL25078.1 [CRL25078_._1] | -
r1048: acyl-ACP-hydrolase | pentadecanoyl-[acp] + H2O → a holo-[acyl-carrier protein] + pentadecanoate | CCO-CYTOSOL | - | CRL25078.1 [CRL25078_._1] | -
r1065: malonyl CoA-acyl carrier protein transacylase | a holo-[acyl-carrier protein] + malonyl-CoA ⇌ coenzyme A + a malonyl-[acp] | CCO-CYTOSOL | - | CRL25078.1 [CRL25078_._1] | -
r0891: 3-oxoacyl-[acyl-carrier-protein] synthase | pentanoyl-[acp] + a malonyl-[acp] → a holo-[acyl-carrier protein] + 3-oxoheptanoyl-[acp] + CO2 | CCO-CYTOSOL | - | CRL25079.1 [CRL25079_._1] | -
ACP__S__ACETYLTRANSFER__RXN: no name ENZRXN3O-3 | acetyl-CoA + a holo-[acyl-carrier protein] → an acetyl-[acp] + coenzyme A | CCO-CYTOSOL | - | CRL25078.1 [CRL25078_._1] | -
3__OXOACYL__ACP__SYNTH__BASE__RXN: no name ENZRXN3O-930 | an acetyl-[acp] + a malonyl-[acp] + H+ → a holo-[acyl-carrier protein] + an acetoacetyl-[acp] + CO2 | CCO-CYTOSOL | - | CRL25079.1 [CRL25079_._1] or CRL28322.1 [CRL28322_._1] | -
r1086: [ACP]acetyltransferase | a holo-[acyl-carrier protein] + palmitoyl-CoA ⇌ coenzyme A + a palmitoyl-[acp] | CCO-CYTOSOL | - | CRL25078.1 [CRL25078_._1] | -
RXN__17018: no name ENZRXN0-7990 | sn-glycerol 3-phosphate + a palmitoyl-[acp] → 1-palmitoylglycerol 3-phosphate + a holo-[acyl-carrier protein] | CCO-CYTOSOL | - | CRL29270.1 [CRL29270_._1] | -
r1115: [ACP]acetyltransferase | a holo-[acyl-carrier protein] + 9-cis, 11-trans-octadecadienoyl-CoA ⇌ octadecadienoyl-[acp] + coenzyme A | CCO-CYTOSOL | - | CRL25078.1 [CRL25078_._1] | -
r1013: acyl-ACP-hydrolase | octadecadienoyl-[acp] + H2O → a holo-[acyl-carrier protein] + (9Z,12E)-octadecadienoate | CCO-CYTOSOL | - | CRL25078.1 [CRL25078_._1] | -
r1103: [ACP]acetyltransferase | a holo-[acyl-carrier protein] + pentanoyl-CoA ⇌ pentanoyl-[acp] + coenzyme A | CCO-CYTOSOL | - | CRL25078.1 [CRL25078_._1] | -
r0890: enoyl-ACP reductase | pentanoyl-[acp] + NADP+ ⇌ trans-pent-2-enoyl-[acp] + NADPH | CCO-CYTOSOL | - | CRL25078.1 [CRL25078_._1] | -
r0889: 3-hydroxypalmitoyl-[acyl-carrier-protein] dehydratase | 3-hydroxypentanoyl-[acp] ⇌ trans-pent-2-enoyl-[acp] + H2O | CCO-CYTOSOL | - | CRL25078.1 [CRL25078_._1] | -
r1100: acyl-ACP-hydrolase | pentanoyl-[acp] + H2O → a holo-[acyl-carrier protein] + pentanoate | CCO-CYTOSOL | - | CRL25078.1 [CRL25078_._1] | -
RXN__16717: fusaric acid polyketide synthase | 3 acetyl-CoA + a holo-[acyl-carrier protein] + 3 NADPH + 3 H+ → CO2 + 3 coenzyme A + a triketide-[acp] + 3 NADP+ + H2O | CCO-CYTOSOL | - | CRL25221.1 [CRL25221_._1] or CRL26051.1 [CRL26051_._1] | -
RXN__16698: fusaridione synthetase | acetyl-CoA + a holo-[acyl-carrier protein] + malonyl-CoA + 5 NADPH + 7 H+ + S-adenosyl-L-methionine → S-adenosyl-L-homocysteine + CO2 + coenzyme A + (5E,7E,9E,11E,13E)-3,7,11,13-tetramethylpentadeca-5,7,9,11,13-pentaene-2,4-dioyl-[acp] + 5 NADP+ + 5 H2O | CCO-CYTOSOL | - | CRL17422.1 [CRL17422_._1] or CRL21456.1 [CRL21456_._1] | -
RXN__16699: fusaridionone A synthetase | ATP + (5E,7E,9E,11E,13E)-3,7,11,13-tetramethylpentadeca-5,7,9,11,13-pentaene-2,4-dioyl-[acp] + L-tyrosine → a holo-[acyl-carrier protein] + AMP + fusaridione A + diphosphate + H+ | CCO-CYTOSOL | - | CRL17422.1 [CRL17422_._1] or CRL21456.1 [CRL21456_._1] | -
r1095: [ACP]acetyltransferase | a holo-[acyl-carrier protein] + icosanoyl-CoA ⇌ an arachidoyl-[acp] + coenzyme A | CCO-CYTOSOL | - | CRL25078.1 [CRL25078_._1] | -
r0865: enoyl-ACP reductase | an arachidoyl-[acp] + NADP+ ⇌ NADPH + a trans-eicos-2-enoyl-[acp] | CCO-CYTOSOL | - | CRL25078.1 [CRL25078_._1] | -
r0863: 3-hydroxypalmitoyl-[acyl-carrier-protein] dehydratase | a (3R)-3-hydroxyarachidoyl-[acp] ⇌ H2O + a trans-eicos-2-enoyl-[acp] | CCO-CYTOSOL | - | CRL25078.1 [CRL25078_._1] | -
r1090: acyl-ACP-hydrolase | an arachidoyl-[acp] + H2O → a holo-[acyl-carrier protein] + arachidate | CCO-CYTOSOL | - | CRL25078.1 [CRL25078_._1] | -
r1081: [ACP]acetyltransferase | a holo-[acyl-carrier protein] + myristoyl-CoA ⇌ coenzyme A + a myristoyl-[acp] | CCO-CYTOSOL | - | CRL25078.1 [CRL25078_._1] | -
r0851: enoyl-ACP reductase | a myristoyl-[acp] + NADP+ ⇌ NADPH + a trans tetradec-2-enoyl-[acp] | CCO-CYTOSOL | - | CRL25078.1 [CRL25078_._1] | -
r0850: 3-hydroxypalmitoyl-[acyl-carrier-protein] dehydratase | a (3R)-3-hydroxymyristoyl-[acp] ⇌ a trans tetradec-2-enoyl-[acp] + H2O | CCO-CYTOSOL | - | CRL25078.1 [CRL25078_._1] | -
r1079: acyl-ACP-hydrolase | a myristoyl-[acp] + H2O → a holo-[acyl-carrier protein] + myristate | CCO-CYTOSOL | - | CRL25078.1 [CRL25078_._1] | -
RXN__16577: no name ENZRXN-23771 | a holo-[acyl-carrier protein] + malonamoyl-CoA + malonyl-CoA + 8 H+ → CO2 + coenzyme A + 4-(3-acetyl-2,5,7,10-tetrahydroxy-4-oxo-3-hydroanthracen-2-yl)-3-oxobutanamyl-[acp] + 2 H2O | CCO-CYTOSOL | - | CRL23430.1 [CRL23430_._1] | -
RXN__16578: no name ENZRXN-23773 | 4-(3-acetyl-2,5,7,10-tetrahydroxy-4-oxo-3-hydroanthracen-2-yl)-3-oxobutanamyl-[acp] → a holo-[acyl-carrier protein] + 12a-deshydroxy-desmethylanthrotainin + H+ | CCO-CYTOSOL | - | CRL27039.1 [CRL27039_._1] | -
r1034: [ACP]acetyltransferase | a holo-[acyl-carrier protein] + nonanoyl-CoA ⇌ nonanoyl-[acp] + coenzyme A | CCO-CYTOSOL | - | CRL25078.1 [CRL25078_._1] | -
r0869: enoyl-ACP reductase | nonanoyl-[acp] + NADP+ ⇌ trans-non-2-enoyl-[acp] + NADPH | CCO-CYTOSOL | - | CRL25078.1 [CRL25078_._1] | -
r0868: 3-hydroxypalmitoyl-[acyl-carrier-protein] dehydratase | 3-hydroxynonanoyl-[acp] ⇌ trans-non-2-enoyl-[acp] + H2O | CCO-CYTOSOL | - | CRL25078.1 [CRL25078_._1] | -
r1031: acyl-ACP-hydrolase | nonanoyl-[acp] + H2O → a holo-[acyl-carrier protein] + pelargonate | CCO-CYTOSOL | - | CRL25078.1 [CRL25078_._1] | -
r1116: [ACP]acetyltransferase | a holo-[acyl-carrier protein] + gamma-linolenoyl-CoA ⇌ coenzyme A + a gamma linolenoyl [acp] | CCO-CYTOSOL | - | CRL25078.1 [CRL25078_._1] | -
r1005: acyl-ACP-hydrolase | H2O + a gamma linolenoyl [acp] → a holo-[acyl-carrier protein] + alpha-linolenate | CCO-CYTOSOL | - | CRL25078.1 [CRL25078_._1] | -
r1117: [ACP]acetyltransferase | a holo-[acyl-carrier protein] + an acyl-CoA ⇌ an acyl-[acyl-carrier protein] + coenzyme A | CCO-CYTOSOL | - | CRL25078.1 [CRL25078_._1] | -
1__ACYLGLYCEROL__3__P__ACYLTRANSFER__RXN: no name ENZRXN0-6620 | an acyl-[acyl-carrier protein] + a 1-acyl-sn-glycerol 3-phosphate → a holo-[acyl-carrier protein] + a 1,2-diacyl-sn-glycerol 3-phosphate | CCO-CYTOSOL | - | CRL25281.1 [CRL25281_._1] | -
r1094: [ACP]acetyltransferase | a holo-[acyl-carrier protein] + stearoyl-CoA ⇌ coenzyme A + a stearoyl-[acp] | CCO-CYTOSOL | - | CRL25078.1 [CRL25078_._1] | -
r0823: stearoyl-CoA 9-desaturase | NADH + oxygen + a stearoyl-[acp] → octadecenoyl-[acp] + NAD+ + 2 H2O | CCO-CYTOSOL | - | CRL19148.1 [CRL19148_._1] or CRL22305.1 [CRL22305_._1] | -
r0825: oleate delta-12 desaturase | octadecenoyl-[acp] + NADH + oxygen → octadecadienoyl-[acp] + NAD+ + 2 H2O | CCO-CYTOSOL | - | CRL29241.1 [CRL29241_._1] | -
r0828: stearoyl-CoA 15-desaturase | octadecadienoyl-[acp] + NADH + oxygen → NAD+ + 2 H2O + a gamma linolenoyl [acp] | CCO-CYTOSOL | - | CRL28137.1 [CRL28137_._1] | -
r1012: acyl-ACP-hydrolase | octadecenoyl-[acp] + H2O → a holo-[acyl-carrier protein] + cis-2-octadecenoate | CCO-CYTOSOL | - | CRL25078.1 [CRL25078_._1] | -
r1110: [ACP]acetyltransferase | a holo-[acyl-carrier protein] + a hexadecenoyl-CoA (n-C16:1CoA) ⇌ hexadecenoyl-[acp] + coenzyme A | CCO-CYTOSOL | - | CRL25078.1 [CRL25078_._1] | -
r0827: oleate delta-12 desaturase | hexadecenoyl-[acp] + NADH + oxygen → a (2E,7Z)-hexadeca-2,7-dienoyl-[acp] + NAD+ + 2 H2O | CCO-CYTOSOL | - | CRL29241.1 [CRL29241_._1] | -
r1003: acyl-ACP-hydrolase | hexadecenoyl-[acp] + H2O → a holo-[acyl-carrier protein] + a hexadecenoates | CCO-CYTOSOL | - | CRL25078.1 [CRL25078_._1] | -
RXN__15810: [acyl-carrier-protein]-S-acyl-S-malonyltransferase | acetyl-CoA + a holo-[acyl-carrier protein] + malonyl-CoA + H+ → an acetoacetyl-[acp] + CO2 + 2 coenzyme A | CCO-CYTOSOL | - | CRL28241.1 [CRL28241_._1] | -
RXN__15811: cAATRP synthetase | ATP + an acetoacetyl-[acp] + L-tryptophan → a holo-[acyl-carrier protein] + AMP + cyclo-acetoacetyl-L-tryptophan + diphosphate + 2 H+ | CCO-CYTOSOL | - | CRL28241.1 [CRL28241_._1] | -
r1060: [ACP]acetyltransferase | a holo-[acyl-carrier protein] + hexanoyl-CoA ⇌ coenzyme A + a hexanoyl-[acyl-carrier-protein] | CCO-CYTOSOL | - | CRL25078.1 [CRL25078_._1] | -
r1058: acyl-ACP-hydrolase | a hexanoyl-[acyl-carrier-protein] + H2O → a holo-[acyl-carrier protein] + hexanoate | CCO-CYTOSOL | - | CRL25078.1 [CRL25078_._1] | -
r1055: [ACP]acetyltransferase | a holo-[acyl-carrier protein] + heptadecanoyl-CoA ⇌ coenzyme A + a heptodecanoyl-[acp] | CCO-CYTOSOL | - | CRL25078.1 [CRL25078_._1] | -
r0824: stearoyl-CoA 9-desaturase | a heptodecanoyl-[acp] + NADH + oxygen → heptadecenoyl-[acp] + NAD+ + 2 H2O | CCO-CYTOSOL | - | CRL19148.1 [CRL19148_._1] or CRL22305.1 [CRL22305_._1] | -
r1053: acyl-ACP-hydrolase | a heptodecanoyl-[acp] + H2O → a holo-[acyl-carrier protein] + heptadecanoate | CCO-CYTOSOL | - | CRL25078.1 [CRL25078_._1] | -
RXN__13259: no name ENZRXN-20236 | a reduced electron acceptor + a heptodecanoyl-[acp] + malonyl-CoA + H+ ⇌ a holo-[acyl-carrier protein] + an oxidized electron acceptor + 2 CO2 + coenzyme A + 1-octadecene | CCO-CYTOSOL | - | CRL18486.1 [CRL18486_._1] | -
r1066: [ACP]acetyltransferase | a holo-[acyl-carrier protein] + octanoyl-CoA ⇌ coenzyme A + an octanoyl-[acp] | CCO-CYTOSOL | - | CRL25078.1 [CRL25078_._1] | -
RXN0__947: no name ENZRXN3O-10771 | a [lipoyl-carrier protein]-L-lysine + an octanoyl-[acp] → a holo-[acyl-carrier protein] + a [lipoyl-carrier protein] N6-octanoyl-L-lysine + H+ | CCO-CYTOSOL | - | CRL20610.1 [CRL20610_._1] | -
r1114: [ACP]acetyltransferase | a holo-[acyl-carrier protein] + an octadecenoyl-CoA (n-C18:1CoA) ⇌ octadecenoyl-[acp] + coenzyme A | CCO-CYTOSOL | - | CRL25078.1 [CRL25078_._1] | -
RXN0__949: no name ENZRXN0-1087 | a [lipoyl-carrier protein] N6-octanoyl-L-lysine + 2 a reduced [2Fe-2S] ferredoxin + 2 S-adenosyl-L-methionine + 2 a sulfurated → 2 5'-deoxyadenosine + a [lipoyl-carrier protein]-N6-lipoyl-L-lysine + 2 L-methionine + 2 an oxidized [2Fe-2S] ferredoxin + 2 an unsulfurated | CCO-CYTOSOL | - | CRL20591.1 [CRL20591_._1] | -
1.8.4.14__RXN: no name ENZRXN0-6403 | L-methionine + an oxidized thioredoxin + H2O ⇌ L-methionine-(R)-S-oxide + a reduced thioredoxin | CCO-CYTOSOL | - | CRL20338.1 [CRL20338_._1] | -
r0392: 2apos-deoxyguanosine 5apos-diphosphate:oxidized-thioredoxin 2apos-oxidoreductase | GDP + a reduced thioredoxin → dGDP + an oxidized thioredoxin + H2O | CCO-CYTOSOL | - | CRL18850.1 [CRL18850_._1] | -
DGDPKIN__RXN: no name ENZRXN3O-4119 | ATP + dGDP → ADP + dGTP | CCO-CYTOSOL | - | CRL29464.1 [CRL29464_._1] | -
RXN0__385: no name RXN0-385 | dGTP + H2O → dGMP + diphosphate + H+ | CCO-CYTOSOL | - | CRL19052.1 [CRL19052_._1] or CRL26919.1 [CRL26919_._1] | -
GMKALT__RXN: no name ENZRXN66-4573 | ATP + dGMP → ADP + dGDP | CCO-CYTOSOL | - | CRL19932.1 [CRL19932_._1] | -
RXN__14098: no name ENZRXN-21352 | 2'-deoxyguanosine + UTP ⇌ dGMP + H+ + UDP | CCO-CYTOSOL | - | - | -
RXN__14142_1: no name ENZRXN0-7734 | dGMP + H2O → 2'-deoxyguanosine + phosphate | CCO-CYTOSOL | - | CRL21435.1 [CRL21435_._1] or CRL21436.1 [CRL21436_._1] | -
DEOXYGUANOSINE__KINASE__RXN: no name ENZRXN-21344 | ATP + 2'-deoxyguanosine → ADP + dGMP + H+ | CCO-CYTOSOL | - | - | -
DGTPTRIPHYDRO__RXN: no name DGTPTRIPHYDRO-ENZRXN | dGTP + H2O → 2'-deoxyguanosine + PPPi + H+ | CCO-CYTOSOL | - | CRL21656.1 [CRL21656_._1] | -
THIOREDOXIN__REDUCT__NADPH__RXN: no name ENZRXN-17184 | NADPH + an oxidized thioredoxin + H+ → NADP+ + a reduced thioredoxin | CCO-CYTOSOL | - | CRL21154.1 [CRL21154_._1] | -
r0434: ribonucleoside-triphosphate reductase | CTP + a reduced thioredoxin → dCTP + an oxidized thioredoxin + H2O | CCO-CYTOSOL | - | CRL25797.1 [CRL25797_._1] | -
DCTP__PYROPHOSPHATASE__RXN: no name ENZRXN0-6213 | dCTP + H2O → dCMP + diphosphate + H+ | CCO-CYTOSOL | - | CRL19052.1 [CRL19052_._1] or CRL26919.1 [CRL26919_._1] | -
DCMP__DEAMINASE__RXN: no name ENZRXN3O-1203 | dCMP + H+ + H2O → ammonium + dUMP | CCO-CYTOSOL | - | CRL29526.1 [CRL29526_._1] | -
r0420: 5,10-methylenetetrahydrofolate:dUMP C-methyltransferase | dUMP + a 5,10-methylene-tetrahydrofolate → 7,8-dihydrofolate monoglutamate + dTMP | CCO-CYTOSOL | - | CRL23907.1 [CRL23907_._1] | -
DTMPKI__RXN: no name ENZRXNQT-6604 | ATP + dTMP → ADP + dTDP | CCO-CYTOSOL | - | CRL29460.1 [CRL29460_._1] | -
DTDPKIN__RXN: no name ENZRXN3O-685 | ATP + dTDP → ADP + dTTP | CCO-CYTOSOL | - | CRL29464.1 [CRL29464_._1] | -
RXN0__5107: no name ENZRXN0-6211 | dTTP + H2O ⇌ diphosphate + H+ + dTMP | CCO-CYTOSOL | - | CRL19052.1 [CRL19052_._1] or CRL26919.1 [CRL26919_._1] | -
THYMIDYLATE__5__PHOSPHATASE__RXN: no name THYMIDYLATE-5-PHOSPHATASE-RXN | dTMP + H2O → phosphate + thymidine | CCO-CYTOSOL | - | CRL21435.1 [CRL21435_._1] or CRL21436.1 [CRL21436_._1] | -
THYMIDYLATESYN__RXN: no name ENZRXN-9564 | dUMP + a 5,10-methylene-tetrahydrofolate → a 7,8-dihydrofolate + dTMP | CCO-CYTOSOL | - | CRL23907.1 [CRL23907_._1] | -
DIHYDROFOLATEREDUCT__RXN: no name ENZRXN-23144 | a 7,8-dihydrofolate + NADPH + H+ → NADP+ + a tetrahydrofolate | CCO-CYTOSOL | - | CRL23907.1 [CRL23907_._1] | -
FORMATETHFLIG__RXN: no name ENZRXN-8882 | ATP + formate + a tetrahydrofolate → ADP + an N10-formyl-tetrahydrofolate + phosphate | CCO-CYTOSOL | - | CRL20552.1 [CRL20552_._1] | -